Nicotinate and nicotinamide metabolism - Mycolicibacterium litorale
KEGG pathway mll00760
Organism: Mycolicibacterium litorale (Prokaryotes > Bacteria > Actinomycetota > Mycolicibacterium)
The steps and any description are KEGG's general ones. This genome's genes are matched to them by orthology.
Only part of this genome's gene assignments is listed here.
Class: Metabolism > Metabolism of cofactors and vitamins

## Reactions
- L-Aspartate => Iminoaspartate. L-Aspartate + Oxygen <=> Iminoaspartate + Hydrogen peroxide (R00481, EC 1.4.3.16). Catalysed by L-aspartate oxidase: B1R94_15435.
- Nicotinate D-ribonucleotide <=> Deamino-NAD+. ATP + Nicotinate D-ribonucleotide <=> Diphosphate + Deamino-NAD+ (R03005, EC 2.7.7.1). Catalysed by HTH-type transcriptional regulator, transcriptional repressor of NAD biosynthesis genes: B1R94_04580.
- Succinate semialdehyde => Succinate. Succinate semialdehyde + NAD+ + H2O <=> Succinate + NADH + H+ (R00713, EC 1.2.1.16). Catalysed by succinate-semialdehyde dehydrogenase / glutarate-semialdehyde dehydrogenase: B1R94_12675, B1R94_19505, B1R94_23315.
- Succinate semialdehyde => Succinate. Succinate semialdehyde + NADP+ + H2O <=> Succinate + NADPH + H+ (R00714, EC 1.2.1.16, 1.2.1.79). Catalysed by succinate-semialdehyde dehydrogenase / glutarate-semialdehyde dehydrogenase: B1R94_12675, B1R94_19505, B1R94_23315.
- Nicotinate D-ribonucleotide => Nicotinate D-ribonucleoside. Nicotinate D-ribonucleotide + H2O <=> Nicotinate D-ribonucleoside + Orthophosphate (R03346, EC 3.1.3.5). Catalysed by 5'-nucleotidase: B1R94_18325.
- Deamino-NAD+ => Nicotinate D-ribonucleotide. Deamino-NAD+ + H2O <=> AMP + Nicotinate D-ribonucleotide (R03004, EC 3.6.1.22). Catalysed by NAD+ diphosphatase: B1R94_20980.
- NAD+ => Nicotinamide D-ribonucleotide. NAD+ + H2O <=> AMP + Nicotinamide D-ribonucleotide (R00103, EC 3.6.1.22). Catalysed by NAD+ diphosphatase: B1R94_20980.
- Nicotinamide D-ribonucleotide <=> NAD+. ATP + Nicotinamide D-ribonucleotide <=> Diphosphate + NAD+ (R00137, EC 2.7.7.1). Catalysed by HTH-type transcriptional regulator, transcriptional repressor of NAD biosynthesis genes: B1R94_04580.
- Nicotinamide D-ribonucleotide => Nicotinamide-beta-riboside. Nicotinamide D-ribonucleotide + H2O <=> Nicotinamide-beta-riboside + Orthophosphate (R02323, EC 3.1.3.5). Catalysed by 5'-nucleotidase: B1R94_18325.
- Nicotinamide-beta-riboside => Nicotinamide D-ribonucleotide. ATP + Nicotinamide-beta-riboside <=> ADP + Nicotinamide D-ribonucleotide (R02324, EC 2.7.1.22). Catalysed by HTH-type transcriptional regulator, transcriptional repressor of NAD biosynthesis genes: B1R94_04580.
